Organism: Zhongshania antarctica. Proteins placed by automatic annotation (unreviewed entries).

Sub-pathway: GDP-alpha-D-mannose from alpha-D-mannose 1-phosphate (GTP route)
Step 1 of 1: mannose-1-phosphate guanylyltransferase (EC 2.7.7.13). Genes: HNQ57_001988 (A0A840R5M3)
  alpha-D-mannose 1-phosphate + GTP + H(+) = GDP-alpha-D-mannose + diphosphate [RHEA:15229]

Pathway: GDP-alpha-D-mannose biosynthesis (nucleotide-sugar biosynthesis) in Zhongshania antarctica.
